A KEGG organism pathway
Organism: Neomoorella thermoacetica DSM 2955 (Prokaryotes > Bacteria > Clostridia > Neomoorella)
Genes are placed on KEGG's reference pathway by orthology. The organism may not use every step.

Reaction sequence 1 (genes listed for only part of it)
1. D-Glucose 1-phosphate => dTDP-glucose. Reaction R02328. No gene is listed for this step.
2. dTDP-glucose => dTDP-4-oxo-6-deoxy-D-glucose. dTDP-glucose <=> dTDP-4-oxo-6-deoxy-D-glucose + H2O (R06513, EC 4.2.1.46). Catalysed by dTDP-glucose 4,6-dehydratase: rfbB (MOTHA_c01750).
3. dTDP-4-oxo-6-deoxy-D-glucose <=> dTDP-4-dehydro-beta-L-rhamnose (R06514, EC 5.1.3.13). Catalysed by dTDP-4-dehydrorhamnose 3,5-epimerase: rfbC (MOTHA_c01770).
4. dTDP-4-dehydro-beta-L-rhamnose => dTDP-L-rhamnose. dTDP-L-rhamnose + NADP+ <=> dTDP-4-dehydro-beta-L-rhamnose + NADPH + H+ (R02777, EC 1.1.1.133). Catalysed by dTDP-4-dehydrorhamnose reductase: rmlD (MOTHA_c01760).

The pathway described above: Polyketide sugar unit biosynthesis - Neomoorella thermoacetica DSM 2955
KEGG pathway mthz00523
Class: Metabolism > Metabolism of terpenoids and polyketides
